Pyruvate fermentation to lactate in Kocuria sediminis

Class: Fermentation. Proteins placed by automatic annotation (unreviewed entries).

Sub-pathway: (S)-lactate from pyruvate
Step 1 of 1: L-lactate dehydrogenase (EC 1.1.1.27). Genes: ldh (GMA12_03630, A0A6N8GIZ0)
  (S)-lactate + NAD(+) = pyruvate + NADH + H(+) [RHEA:23444]
